# Protein biosynthesis > organelle machinery > mitochondrial ribosome > small ribosomal subunit proteome > component mtRPS16

Organism: Magnolia biondii
Source: MapMan bin assignment (PLAZA 5.0)

Genes assigned to this bin (1):
- MBI16_g10338_MAGBIO

Identifier: 17.7.1.2.14
Parent bin: Protein biosynthesis > organelle machinery > mitochondrial ribosome > small ribosomal subunit proteome
